Purine metabolism in Stutzerimonas nosocomialis
Subsystem of 1056496.3 (emmamglass/ProbioticsAndWomensHealth), a genome-scale metabolic model of Stutzerimonas nosocomialis. It holds 83 reactions and 152 genes.
The model file names no subsystems; reactions are grouped by the subsystem or pathway that their identifiers have in BiGG, VMH, KEGG or MetaCyc, so a group may be only a fragment of its pathway.
Gene identifiers with a prefix, such as ahu:A6A40_03165, appear to be sequence matches in KEGG and can belong to other species.

1. Sulfate Adenylyltransferase (rxn33490_c), EC 2.7.7.4
   PPi + APS => Sulfate + ATP  (cytosol)
   Genes: ahu:A6A40_03165 or actp:B6G06_02445 or pch:EY04_04080 or palc:A0T30_05715 or mtea:DK419_27425 or pstt:CH92_17050 or brk:CWS35_01960 or acry:AC20117_02190 or mgm:Mmc1_1018 or cdq:BOQ54_18705 or pmob:HG718_01310 or pfs:PFLU_0761 or nio:NITINOP_1277

2. Adenylylsulfate Kinase (rxn27688_c), EC 2.7.1.25
   ATP + APS <=> 3-phosphoadenylylsulfate + ADP + H+  (cytosol)
   Genes: ahu:A6A40_03165 or pch:EY04_04080 or palc:A0T30_05715 or brk:CWS35_01960 or mgm:Mmc1_1018 or cdq:BOQ54_18705 or pmob:HG718_01310 or pfs:PFLU_0761 or nio:NITINOP_1277

3. Adenylate Cyclase, Nucleus (rxn35429_c), EC 4.6.1.1
   ATP => cAMP + PPi + H+  (cytosol)
   Genes: psc:A458_13085 or oac:Oscil6304_5955 or rhl:LPU83_pLPU83d0605 or btd:BTI_3084 or palc:A0T30_00780 or sulr:B649_05835 or ter:Tery_3412 or oxy:HCG48_07820 or aba:Acid345_2395 or rhl:LPU83_pLPU83d0820 or star:G3545_23690 or oxy:HCG48_15465 or bof:FQV39_14950 or laj:A0128_16935 or fri:FraEuI1c_6737 or oac:Oscil6304_5106 or mic:Mic7113_6173 or emx:FKV68_21460 or cap:CLDAP_05270 or lfs:HFV01_24045 or pser:ABRG53_0221 or rrs:RoseRS_2694 or oac:Oscil6304_2385 or msa:Mycsm_05708 or lbo:LBWT_16550 or rga:RGR602_CH00817 or mmes:MMSR116_21660 or toq:HCG51_20690 or rpon:G3256_12385 or pht:BLM14_16115 or dat:HRM2_24460 or tig:THII_0542 or bmar:HF888_06730 or rpon:G3256_03585 or pstt:CH92_01995 or lep:Lepto7376_4199 or len:LEP3755_10520 or abac:LuPra_00042 or lch:Lcho_0045 or arp:NIES39_E02730

4. Adenosine 3',5'-Phosphate 5'-Nucleotidohydrolase, Nucleus (rxn35432_c), EC 3.1.4.17, 3.1.4.53
   H2O + cAMP => AMP + H+  (cytosol)
   Genes: ccoh:SAMEA4530647_0482 or nue:C5F50_10240 or pstt:CH92_18935 or rxy:Rxyl_0980

5. Guanylate Cyclase, Nucleus (rxn35443_c), EC 4.6.1.1, 4.6.1.2
   GTP => cGMP + PPi + H+  (cytosol)
   Genes: psc:A458_13085 or oac:Oscil6304_5955 or rhl:LPU83_pLPU83d0605 or btd:BTI_3084 or palc:A0T30_00780 or sulr:B649_05835 or ter:Tery_3412 or oxy:HCG48_07820 or aba:Acid345_2395 or rhl:LPU83_pLPU83d0820 or star:G3545_23690 or oxy:HCG48_15465 or bof:FQV39_14950 or laj:A0128_16935 or fri:FraEuI1c_6737 or oac:Oscil6304_5106 or mic:Mic7113_6173 or emx:FKV68_21460 or cap:CLDAP_05270 or lfs:HFV01_24045 or pser:ABRG53_0221 or rrs:RoseRS_2694 or oac:Oscil6304_2385 or msa:Mycsm_05708 or lbo:LBWT_16550 or rga:RGR602_CH00817 or mmes:MMSR116_21660 or toq:HCG51_20690 or rpon:G3256_12385 or pht:BLM14_16115 or dat:HRM2_24460 or tig:THII_0542 or bmar:HF888_06730 or rpon:G3256_03585 or pstt:CH92_01995 or lep:Lepto7376_4199 or len:LEP3755_10520 or abac:LuPra_00042 or lch:Lcho_0045 or arp:NIES39_E02730

6. 5'-Nucleotidase (rxn31973_c), EC 3.1.3.5
   H2O + AMP => Phosphate + Adenosine  (cytosol)
   Genes: psr:PSTAA_4293 or pbm:CL52_12840 or pstt:CH92_15150 or bih:BIP78_1623 or psj:PSJM300_18005 or dba:Dbac_1176 or bsaf:BSL056_04610

7. Purine Nucleoside Phosphorylase (rxn30188_c), EC 2.4.2.1
   Adenosine + Phosphate <=> Adenine + Ribose 1-phosphate  (cytosol)
   Genes: psed:DM292_10145 or apv:Apar_0977

8. ADENPRIBOSYLTRAN-RXN (rxn38024_c), EC 2.4.2.7, 2.4.2.8
   PRPP + Adenine => PPi + AMP + H+  (cytosol)
   Genes: pbm:CL52_05180 or paeu:BN889_05176 or pmy:Pmen_2616 or syf:Synpcc7942_2454

9. Adenine aminohydrolase (rxn00926_c), EC 3.5.4.2
   H2O + H+ + Adenine <=> NH3 + HYXN  (cytosol)
   Genes: acin:CBP34_04590 or psj:PSJM300_03525 or bcn:Bcen_0541

10. Inosine:Phosphate Alpha-D-Ribosyltransferase (rxn01358_c), EC 2.4.2.1, 2.4.2.15
   HYXN + Ribose 1-phosphate => Inosine + Phosphate  (cytosol)
   Genes: psed:DM292_10145 or apv:Apar_0977

11. 5'-AMP nucleotidase (rxn30907_c), EC 3.1.3.5, 3.1.3.99
   IMP + H2O <=> Phosphate + Inosine  (cytosol)
   Genes: psr:PSTAA_4293 or pbm:CL52_12840 or pstt:CH92_15150 or bih:BIP78_1623 or psj:PSJM300_18005 or dba:Dbac_1176 or bsaf:BSL056_04610

12. Hypoxanthine:Nad+ Oxidoreductase (rxn32917_c), EC 1.17.1.4
   H2O + NAD + HYXN <=> NADH + H+ + XAN  (cytosol)
   Genes: bce:BC3165 or pstt:CH92_03560 or pstt:CH92_03565 or pstt:CH92_03555 or psc:A458_17850 or psr:PSTAA_3245 or psc:A458_17845 or pstt:CH92_16055 or psc:A458_17840

13. Xanthosine:Orthophosphate Ribosyltransferase (rxn33382_c), EC 2.4.2.-, 2.4.2.1
   XAN + Ribose 1-phosphate => Xanthosine + Phosphate  (cytosol)
   Genes: psed:DM292_10145 or apv:Apar_0977

14. Xanthine Dehydrogenase (rxn31779_c), EC 1.1.1.204, 1.17.1.4
   H2O + NAD + XAN <=> Urate + NADH + H+  (cytosol)
   Genes: bce:BC3165 or pstt:CH92_03560 or pstt:CH92_03565 or pstt:CH92_03555 or psc:A458_17850 or psr:PSTAA_3245 or psc:A458_17845 or pstt:CH92_16055 or psc:A458_17840

15. Urate,Nadh:Oxygen Oxidoreductase (5-Hydroxyisourate Forming) (rxn16356_c), EC 1.14.13.113
   NADH + O2 + H+ + Urate => 5-Hydroxyisourate + H2O + NAD  (cytosol)
   Genes: micb:MicB006_1178 or kgy:EHF36_08190

16. Hydroxyisourate Hydrolase (rxn35444_c), EC 3.5.2.17
   H2O + 5-Hydroxyisourate <=> H+ + 5-Hydroxy-2-oxo-4-ureido-2,5-dihydro-1H-imidazole-5-carboxylate  (cytosol)
   Genes: pfz:AV641_15055

17. Allantoin Synthetase (rxn35436_c), EC 4.1.1.-
   5-Hydroxy-2-oxo-4-ureido-2,5-dihydro-1H-imidazole-5-carboxylate + H+ => CO2 + Allantoin  (cytosol)
   Genes: psa:PST_3094

18. (S)(+)-Allantoin racemase (rxn02761_c), EC 5.1.99.3
   Allantoin <=> (R)-Allantoin  (cytosol)
   Genes: ppse:BN5_1232

19. Xmp:Pyrophosphate Phosphoribosyltransferase (rxn33365_c), EC 2.4.2.22, 2.4.2.8
   PRPP + XAN => PPi + H+ + XMP  (cytosol)
   Genes: pbm:CL52_05180 or pstt:CH92_02145 or paeu:BN889_05176

20. Xanthosine 5'-Phosphate Phosphohydrolase (rxn33762_c), EC 3.1.3.5
   XMP + H2O => Phosphate + Xanthosine  (cytosol)
   Genes: psr:PSTAA_4293 or pbm:CL52_12840 or pstt:CH92_15150 or bih:BIP78_1623 or psj:PSJM300_18005 or dba:Dbac_1176 or bsaf:BSL056_04610

21. IMP dehydrogenase (rxn27944_c), EC 1.1.1.205
   H2O + NAD + IMP <=> NADH + H+ + XMP  (cytosol)
   Genes: sta:STHERM_c10010 or dex:HWD60_16240 or pbm:CL52_06170 or fha:CDV26_05165

22. Gmp Synthetase (rxn27919_c), EC 6.3.4.1, 6.3.5.2
   ATP + NH3 + XMP => PPi + AMP + 3 H+ + GMP  (cytosol)
   Genes: psa:PST_3007

23. 5'-AMP nucleotidase (rxn30908_c), EC 3.1.3.5
   GMP + H2O <=> Phosphate + Guanosine  (cytosol)
   Genes: psr:PSTAA_4293 or pbm:CL52_12840 or pstt:CH92_15150 or bih:BIP78_1623 or psj:PSJM300_18005 or dba:Dbac_1176 or bsaf:BSL056_04610

24. Guanylate Kinase (rxn32176_c), EC 2.7.4.8
   ATP + H+ + GMP <=> ADP + GDP  (cytosol)
   Genes: psed:DM292_16405

25. GMP synthase (rxn38134_c), EC 6.3.5.2
   H2O + ATP + L-Glutamine + XMP => PPi + AMP + L-Glutamate + 3 H+ + GMP  (cytosol)
   Genes: psa:PST_3007

26. Hypoxanthine Phosphoribosyltransferase (rxn32969_c), EC 2.4.2.8
   PRPP + HYXN => PPi + H+ + IMP  (cytosol)
   Genes: pbm:CL52_05180 or paeu:BN889_05176

27. ADENYLOSUCCINATE-SYNTHASE-RXN (rxn27686_c), EC 6.3.4.4
   GTP + L-Aspartate + IMP => Phosphate + GDP + 2 H+ + Adenylosuccinate  (cytosol)
   Genes: pstt:CH92_18005

28. 6-N-(1,2-dicarboxyethyl)AMP AMP-lyase (rxn27708_c), EC 4.3.2.2
   Adenylosuccinate <=> AMP + Fumarate  (cytosol)
   Genes: pstu:UIB01_10450 or psts:E05_36400

29. 6-N-(1,2-Dicarboxyethyl)Amp Amp-Lyase (rxn35698_c), EC 4.3.2.2
   SAICAR <=> Fumarate + AICAR  (cytosol)
   Genes: pstu:UIB01_10450 or psts:E05_36400

30. 10-Formyltetrahydrofolate:5'-phosphoribosyl-5-amino-4- (rxn27692_c), EC 2.1.2.3
   10-Formyltetrahydrofolate + AICAR <=> FAICAR + Tetrahydrofolate  (cytosol)
   Genes: psed:DM292_02225

31. Phosphoribosylglycinamide Formyltransferase (rxn32750_c), EC 2.1.2.2
   10-Formyltetrahydrofolate + GAR <=> H+ + Tetrahydrofolate + N-Formyl-GAR  (cytosol)
   Genes: pfv:Psefu_1038 or pstu:UIB01_06800

32. Phosphoribosylformylglycinamidine Synthase (rxn32174_c), EC 6.3.5.3
   N-Formyl-GAR + H2O + ATP + L-Glutamine => 5'-Phosphoribosylformylglycinamidine + ADP + Phosphate + L-Glutamate + H+  (cytosol)
   Genes: hco:LOKO_01542 or psr:PSTAA_1142

33. Phosphoribosylformylglycinamidine Cyclo-Ligase (rxn32851_c), EC 6.3.3.1
   ATP + 5'-Phosphoribosylformylglycinamidine <=> AIR + ADP + Phosphate + H+  (cytosol)
   Genes: pbm:CL52_13955 or pmy:Pmen_2996

34. 5-Amino-1-(5-Phospho-D-Ribosyl)Imidazole:Carbon-Dioxide Ligase (Adp-Forming) (rxn05114_c), EC 6.3.4.18
   ATP + H2CO3 + AIR => 5-phosphoribosyl-5-carboxyaminoimidazole + ADP + Phosphate + 2 H+  (cytosol)
   Genes: psc:A458_20255

35. IMP 1,2-hydrolase (decyclizing) (rxn30710_c), EC 2.1.2.3, 3.5.4.10
   FAICAR => H2O + IMP  (cytosol)
   Genes: psed:DM292_02225

36. Deoxyinosine:orthophosphate ribosyltransferase (rxn01985_c), EC 2.4.2.1, 2.4.2.4
   HYXN + deoxyribose-1-phosphate => Deoxyinosine + Phosphate  (cytosol)
   Genes: apv:Apar_0977

37. Amp Phosphoribohydrolase (rxn15018_c), EC 3.2.2.4
   H2O + AMP <=> alpha-D-Ribose 5-phosphate + Adenine  (cytosol)
   Genes: psc:A458_02760 or pym:AK972_4195 or vga:BSQ33_13490

38. Deoxyadenosine:orthophosphate ribosyltransferase (rxn01859_c), EC 2.4.2.1
   Adenine + deoxyribose-1-phosphate => Phosphate + Deoxyadenosine  (cytosol)
   Genes: apv:Apar_0977

39. Purine Nucleoside Phosphorylase (rxn30189_c), EC 2.4.2.1, 2.4.2.15
   Guanine + Ribose 1-phosphate => Guanosine + Phosphate  (cytosol)
   Genes: psed:DM292_10145 or apv:Apar_0977

40. 2'-Deoxyadenosine 5'-monophosphate phosphohydrolase (rxn33474_c), EC 3.1.3.5
   dAMP + H2O => Deoxyadenosine + Phosphate  (cytosol)
   Genes: psr:PSTAA_4293 or pbm:CL52_12840 or pstt:CH92_15150 or bih:BIP78_1623 or psj:PSJM300_18005 or dba:Dbac_1176 or bsaf:BSL056_04610

41. GTP:pyruvate 2-O-phosphotransferase (rxn35442_c), EC 2.7.1.40
   GDP + Phosphoenolpyruvate + H+ <=> Pyruvate + GTP  (cytosol)
   Genes: plul:FOB45_08410 or acx:Achr_11860

42. dATP:pyruvate O2-phosphotransferase (rxn35430_c), EC 2.7.1.40
   dGDP + Phosphoenolpyruvate + H+ <=> dGTP + Pyruvate  (cytosol)
   Genes: plul:FOB45_08410 or acx:Achr_11860

43. dATP:pyruvate 2-O-phosphotransferase (rxn35439_c), EC 2.7.1.40
   dADP + Phosphoenolpyruvate + H+ <=> dATP + Pyruvate  (cytosol)
   Genes: plul:FOB45_08410 or acx:Achr_11860

44. Dadp Phosphotransferase (rxn31847_c), EC 2.7.4.6
   ATP + dADP <=> ADP + dATP  (cytosol)
   Genes: pre:PCA10_11410

45. dGTP triphosphohydrolase (rxn01352_c), EC 3.1.5.1
   H2O + dGTP <=> Triphosphate + Deoxyguanosine + H+  (cytosol)
   Genes: psj:PSJM300_13755 or psj:PSJM300_08490

46. 2'-Deoxyguanosine 5'-triphosphate diphosphohydrolase (rxn32974_c), EC 3.6.1.-, 3.6.1.19
   H2O + dGTP => PPi + 2 H+ + dGMP  (cytosol)
   Genes: psc:A458_01435 or cst:CLOST_0588

47. 2'-Deoxyguanosine 5'-monophosphate phosphohydrolase (rxn32378_c), EC 3.1.3.5
   dGMP + H2O => Deoxyguanosine + Phosphate  (cytosol)
   Genes: psr:PSTAA_4293 or pbm:CL52_12840 or pstt:CH92_15150 or bih:BIP78_1623 or psj:PSJM300_18005 or dba:Dbac_1176 or bsaf:BSL056_04610

48. Dgmp Phosphotransferase (rxn32939_c), EC 2.7.4.12, 2.7.4.8
   ATP + H+ + dGMP <=> ADP + dGDP  (cytosol)
   Genes: psed:DM292_16405

49. 2'-Deoxyguanosine 5'-diphosphate:oxidized-thioredoxin (rxn30429_c), EC 1.17.4.1
   GDP + trdrd <=> H2O + dGDP + trdox  (cytosol)
   Genes: pstu:UIB01_13810 or pmx:PERMA_0859 or pae:PA1156

50. Dgdp Phosphotransferase (rxn33383_c), EC 2.7.4.6
   ATP + dGDP <=> ADP + dGTP  (cytosol)
   Genes: pre:PCA10_11410

51. 2'-Deoxyadenosine 5'-diphosphate:oxidized-thioredoxin (rxn30428_c), EC 1.17.4.1
   ADP + trdrd <=> H2O + dADP + trdox  (cytosol)
   Genes: pstu:UIB01_13810 or pmx:PERMA_0859 or pae:PA1156

52. Atp:Damp Phosphotransferase (rxn32473_c), EC 2.7.4.11, 2.7.4.3
   ATP + H+ + dAMP <=> ADP + dADP  (cytosol)
   Genes: pbm:CL52_06300

53. 3.6.4.9-RXN (rxn38233_c), EC 3.6.1.15, 3.6.1.3, 3.6.1.5
   H2O + ATP => ADP + Phosphate + H+  (cytosol)
   Genes: masw:AM586_11890 or pstu:UIB01_12855 or saf:SULAZ_1426 or hco:LOKO_01610 or psh:Psest_0600 or psed:DM292_05410 or gps:C427_1952 or rub:GBA63_18945 or psa:PST_3613 or nca:Noca_3746

54. Diphosphate 5-Phospho-Alpha-D-Ribosyltransferase (rxn32386_c), EC 2.4.2.22, 2.4.2.7, 2.4.2.8
   PRPP + Guanine => PPi + H+ + GMP  (cytosol)
   Genes: pbm:CL52_05180 or pstt:CH92_02145 or paeu:BN889_05176 or pmy:Pmen_2616 or syf:Synpcc7942_2454

55. Gtp Diphosphokinase (rxn33193_c), EC 2.7.6.5
   ATP + GTP <=> Guanosine 5'-triphosphate,3'-diphosphate + AMP + 2 H+  (cytosol)
   Genes: pstt:CH92_02005 or psed:DM292_05405

56. Guanosine-5'-Triphosphate,3'-Diphosphate Pyrophosphatase (rxn33412_c), EC 3.6.1.11, 3.6.1.40
   H2O + Guanosine 5'-triphosphate,3'-diphosphate => Phosphate + H+ + Guanosine 3',5'-bis(diphosphate)  (cytosol)
   Genes: pstt:CH92_02425 or tid:Thein_0147 or cthi:THC_1650

57. Guanosine-3',5'-bis(diphosphate) 3'-pyrophosphohydrolase (rxn33062_c), EC 3.1.7.2
   Guanosine 3',5'-bis(diphosphate) + H2O => PPi + GDP  (cytosol)
   Genes: pstt:CH92_02005

58. APS:ATP adenylyltransferase (rxn35431_c), EC 2.7.7.53
   ATP + APS => AppppA + Sulfate + H+  (cytosol)
   Genes: mets:DK389_12320 or mste:MSTE_01750

59. Bis(5'-Nucleosyl)-Tetraphosphatase (Symmetrical) (rxn35438_c), EC 3.6.1.41
   H2O + AppppA <=> 2 ADP  (cytosol)
   Genes: psj:PSJM300_15630 or bha:BH2845

60. P1,P4-Bis(5'-Adenosyl)-Tetraphosphate Adenylohydrolase (rxn00133_c), EC 3.6.1.17, 3.6.1.61
   H2O + AppppA <=> ATP + AMP + H+  (cytosol)
   Genes: mhd:Marky_0630

61. ADP:ATP adenylyltransferase (rxn35428_c), EC 2.7.7.53
   ATP + ADP => Phosphate + H+ + AppppA  (cytosol)
   Genes: mets:DK389_12320 or mste:MSTE_01750

62. GTP diphosphohydrolase (diphosphate-forming) (rxn33568_c), EC 3.6.1.19, 3.6.1.8
   H2O + GTP => PPi + 2 H+ + GMP  (cytosol)
   Genes: hco:LOKO_01610 or psc:A458_01435 or psed:DM292_05410 or cst:CLOST_0588

63. ATP Pyrophosphatase (rxn33891_c), EC 3.6.1.8
   H2O + ATP => PPi + AMP + 2 H+  (cytosol)
   Genes: hco:LOKO_01610 or nah:F5544_28270 or psed:DM292_05410

64. XTP pyrophosphohydrolase (rxn01962_c), EC 3.6.1.-, 3.6.1.19, 3.6.1.66
   XTP + H2O => PPi + 2 H+ + XMP  (cytosol)
   Genes: psc:A458_01435 or cst:CLOST_0588

65. Phosphoribosylaminoimidazole-Succinocarboxamide Synthetase (rxn37546_c), EC 6.3.2.6
   5'-Phosphoribosyl-4-carboxy-5-aminoimidazole + ATP + L-Aspartate => ADP + Phosphate + 2 H+ + SAICAR  (cytosol)
   Genes: psr:PSTAA_2910

66. Adenylokinase (rxn27685_c), EC 2.7.4.3
   ATP + AMP + H+ <=> 2 ADP  (cytosol)
   Genes: pbm:CL52_06300

67. 1-(5'-Phosphoribosyl)-5-Amino-4-Imidazolecarboxamide:Pyrophosphate Phosphoribosyltransferase (rxn03039_c), EC 2.4.2.7
   5-Amino-4-imidazolecarboxyamide + PRPP => AICAR + PPi + H+  (cytosol)
   Genes: pmy:Pmen_2616 or syf:Synpcc7942_2454

68. ATP:carbamate phosphotransferase (rxn37674_c), EC 2.7.2.2
   ADP + 2 H+ + Carbamoylphosphate => ATP + CO2 + NH3  (cytosol)
   Genes: pstu:UIB01_01340

69. Glutamine Ribosylpyrophosphate 5-Phosphate Amidotransferase (rxn28100_c), EC 2.4.2.14
   H2O + L-Glutamine + PRPP => 5-Phosphoribosylamine + PPi + L-Glutamate + H+  (cytosol)
   Genes: psa:PST_1784 or fpl:Ferp_1844

70. Phosphoribosylglycinamide Synthetase (rxn27916_c), EC 6.3.4.13
   ATP + Glycine + 5-Phosphoribosylamine => GAR + ADP + Phosphate + H+  (cytosol)
   Genes: avn:Avin_06880

71. Guanine Deaminase (rxn33256_c), EC 3.5.4.3
   H2O + H+ + Guanine => NH3 + XAN  (cytosol)
   Genes: psed:DM292_03220

72. Adp-Ribose Pyrophosphatase (rxn28560_c), EC 3.6.1.-, 3.6.1.13, 3.6.1.21
   ADPribose + H2O => AMP + 2 H+ + ribose-5-phosphate  (cytosol)
   Genes: pre:PCA10_53950 or psj:PSJM300_02255

73. Allantoinase (rxn19141_c), EC 3.5.2.5
   (S)-(+)-allantoin + H2O => H+ + Allantoate  (cytosol)
   Genes: haz:A9404_00845

74. Allantoate Amidinohydrolase (rxn35433_c), EC 3.5.3.4
   Allantoate + H2O <=> Urea + Ureidoglycolate  (cytosol)
   Genes: acx:Achr_24230

75. Ureidoglycolase (rxn27429_c), EC 4.3.2.3
   Ureidoglycolate <=> Glyoxalate + Urea  (cytosol)
   Genes: paeu:BN889_01387

76. ATP:IDP phosphotransferase (rxn33573_c), EC 2.7.4.6
   IDP + ATP <=> ADP + ITP  (cytosol)
   Genes: pre:PCA10_11410

77. Inosine 5'-triphosphate pyrophosphohydrolase (rxn32148_c), EC 3.6.1.-, 3.6.1.19, 3.6.1.8
   ITP + H2O => PPi + 2 H+ + IMP  (cytosol)
   Genes: hco:LOKO_01610 or psc:A458_01435 or psed:DM292_05410 or cst:CLOST_0588

78. ATP:ADP phosphatransferase (rxn14393_c)
   =>
   Genes: pre:PCA10_11410 Closed in the default model.

79. Gdp Phosphotransferase (rxn33024_c), EC 2.7.4.6
   ATP + GDP <=> ADP + GTP  (cytosol)
   Genes: pre:PCA10_11410

80. Atp:Didp Phosphotransferase (rxn02517_c), EC 2.7.4.6
   dIDP + ATP <=> dITP + ADP  (cytosol)
   Genes: pre:PCA10_11410

81. 2'-Deoxyinosine-5'-triphosphate pyrophosphohydrolase (rxn02518_c), EC 3.6.1.-, 3.6.1.19
   dITP + H2O => dIMP + PPi + 2 H+  (cytosol)
   Genes: psc:A458_01435 or cst:CLOST_0588

82. Deoxyguanosine:orthophosphate ribosyltransferase (rxn01446_c), EC 2.4.2.1, 2.4.2.4
   Guanine + deoxyribose-1-phosphate => Phosphate + Deoxyguanosine  (cytosol)
   Genes: apv:Apar_0977

83. 5-carboxyamino-1-(5-phospho-D-ribosyl)imidazole carboxymutase (rxn05115_c), EC 5.4.99.18
   5'-Phosphoribosyl-4-carboxy-5-aminoimidazole => H+ + 5-phosphoribosyl-5-carboxyaminoimidazole  (cytosol)
   Genes: pstt:CH92_20530